Organism: Mus musculus (translated from human by orthology)

Regulation collected from pathway and interaction resources:
- Htt acts on [this gene product] [BioGRID, CancerCellMap, Cui2007, HINT, HPRD, IntAct, KEGG, Lit-BM-17, NetPath, SPIKE, Wang; PMID 11063258, 12781365, 9147654, 22835334, 9140394, 15383276, 17500595, 32814053, 16713569]
- Egfr (Epidermal growth factor receptor) acts on [this gene product] [BioGRID, PhosphoSite; PMID 17440072, 23836884]
- Myc (Myc proto-oncogene protein) inhibits [this gene product] [SPIKE; PMID 17093053]
- Ar (Androgen receptor) regulates transcription of [this gene product] [HTRIdb; PMID 20610535]
- Gli2 (Transcription activator GLI2) induces transcription of [this gene product] [Pavlidis2021; PMID 16571352]
- Gli3 (Transcription activator GLI3) represses transcription of [this gene product] [Pavlidis2021; PMID 16571352]
- Phosphorylation at Tyr152 by Egfr [PhosphoSite]
- Binding partners, no direction known: Ap2a1 [HPRD, SPIKE; PMID 11517213, 11532990]; Clta [HPRD, SPIKE; PMID 11889126, 15533940]; Cltb [HINT, HPRD, SPIKE; PMID 15533941, 18790740, 1189126, 15533940]; Eif6 [HPRD, SPIKE; PMID 16169070]; Gls2 [HINT, HuRI, IntAct; PMID 33961781, 32296183]; [this gene product] [BioGRID, HINT, HPRD, NetPath; PMID 15533940, 17257618, 18155047, 11063258, 11517213, 18790740, 20179344, 12781365]; Hip1r [HINT, HPRD; PMID 11063258, 11889126, 33961781, 35271311]; Litaf [HuRI, IntAct; PMID 32296183, 32814053]; Pfdn1 [HPRD, SPIKE; PMID 16169070]; Rps10 [HPRD, SPIKE; PMID 16169070]

Target: Hip1
Identifier: Q8VD75
Protein name: Huntingtin-interacting protein 1